Organism: Digitaria exilis
Source: MapMan bin assignment (PLAZA 5.0)

Genes assigned to this bin (2):
- Dexi9A01G0003770
- Dexi9B01G0003520

MapMan bin: RNA biosynthesis > RNA polymerase II-dependent transcription > transcription elongation > TFIIs transcription elongation factor
Identifier: 15.3.5.6
Parent bin: RNA biosynthesis > RNA polymerase II-dependent transcription > transcription elongation
